A KEGG organism pathway
Organism: Pelagovum pacificum (Prokaryotes > Bacteria > Alphaproteobacteria > Pelagovum)
Genes are placed on KEGG's reference pathway by orthology. The organism may not use every step.

Genes:
- I8N54_04590: glycoside hydrolase family 2 protein [K01190; EC 3.2.1.23]
- I8N54_13130: beta-galactosidase [K01190; EC 3.2.1.23]
- I8N54_06110: beta-N-acetylhexosaminidase [K12373; EC 3.2.1.52]
- I8N54_04845: alpha-mannosidase [K01191; EC 3.2.1.24]
- I8N54_18110: glycoside hydrolase family 2 protein [K01192; EC 3.2.1.25]
- I8N54_06625: alpha-L-fucosidase [K01206; EC 3.2.1.51]
- I8N54_11520: alpha-L-fucosidase [K01206; EC 3.2.1.51]
- I8N54_07140: glycoside hydrolase family 95 protein [K15923; EC 3.2.1.51]

Name of this pathway: Other glycan degradation - Pelagovum pacificum
KEGG pathway ppaf00511
Class: Metabolism > Glycan biosynthesis and metabolism
